Receptor: CCR4
Organism: Bos taurus

Ligands in cell-cell communication lists:
- CCL17: listed by ConnectomeDB2025; inferred from the human pair; PMID 9169480
- CCL2 (C-C motif chemokine 2): listed by ConnectomeDB2025; inferred from the human pair; PMID 16421945
- CCL22: listed by ConnectomeDB2025; inferred from the human pair; PMID 9430724, 9743322, 9933589
- CCL3 (C-C motif chemokine 3): listed by ConnectomeDB2025; inferred from the human pair; PMID 8573157
- CCL5 (C-C motif chemokine 5): listed by ConnectomeDB2025; inferred from the human pair; PMID 12270118, 8573157
- CKLF: listed by ConnectomeDB2025; inferred from the human pair; PMID 16137713